Pathway: Glycine, serine and threonine metabolism - Megalopta genalis
KEGG pathway mgen00260
Organism: Megalopta genalis (Eukaryotes > Animals > Insects > Hymenoptera)
The steps and any description are KEGG's general ones. This genome's genes are matched to them by orthology.
Class: Metabolism > Amino acid metabolism

Serine biosynthesis, glycerate-3P => serine (module M00020, complete in this genome)
1. 3-Phospho-D-glycerate <=> 3-Phosphonooxypyruvate. 3-Phospho-D-glycerate + NAD+ <=> 3-Phosphonooxypyruvate + NADH + H+ (R01513, EC 1.1.1.95). Catalysed by D-3-phosphoglycerate dehydrogenase / 2-oxoglutarate reductase: 117221059.
2. 3-Phosphonooxypyruvate <=> O-Phospho-L-serine. O-Phospho-L-serine + 2-Oxoglutarate <=> 3-Phosphonooxypyruvate + L-Glutamate (R04173, EC 2.6.1.52). Catalysed by phosphoserine aminotransferase: 117220699.
3. O-Phospho-L-serine => L-Serine. O-Phospho-L-serine + H2O <=> L-Serine + Orthophosphate (R00582, EC 3.1.3.3). Catalysed by phosphoserine phosphatase: aay (117222175).

Glycine cleavage system (module M00621, complete in this genome)
1. Glycine + Lipoylprotein <=> [Protein]-S8-aminomethyldihydrolipoyllysine + CO2 (R03425, EC 1.4.4.2). Catalysed by glycine cleavage system P protein (glycine dehydrogenase): 117227060.
2. [Protein]-S8-aminomethyldihydrolipoyllysine + Tetrahydrofolate <=> Dihydrolipoylprotein + 5,10-Methylenetetrahydrofolate + Ammonia (R04125, EC 2.1.2.10). Catalysed by glycine cleavage system T protein (aminomethyltransferase): 117226201.
3. Dihydrolipoylprotein => Lipoylprotein. Dihydrolipoylprotein + NAD+ <=> Lipoylprotein + NADH + H+ (R03815, EC 1.8.1.4). Catalysed by dihydrolipoyl dehydrogenase: 117225797.
4. From the substrate of step 2: Glycine + Tetrahydrofolate => Ammonia + 5,10-Methylenetetrahydrofolate. Glycine + Tetrahydrofolate + NAD+ <=> 5,10-Methylenetetrahydrofolate + Ammonia + CO2 + NADH + H+ (R01221, EC 1.4.1.27). Catalysed by glycine cleavage system P protein (glycine dehydrogenase): 117227060; dihydrolipoyl dehydrogenase: 117225797; glycine cleavage system T protein (aminomethyltransferase): 117226201; glycine cleavage system H protein: ppl (117228659).

Cysteine biosynthesis, homocysteine + serine => cysteine (module M00338, complete in this genome)
1. L-Serine + L-Homocysteine => L-Cystathionine. L-Serine + L-Homocysteine <=> L-Cystathionine + H2O (R01290, EC 4.2.1.22). Catalysed by cystathionine beta-synthase: Cbs (117220045).
2. L-Cystathionine <=> L-Cysteine. L-Cystathionine + H2O <=> L-Cysteine + Ammonia + 2-Oxobutanoate (R01001, EC 4.4.1.1). Catalysed by cystathionine gamma-lyase: Cth (117223249).

Further reactions
- Glycine <=> L-Serine. 5,10-Methylenetetrahydrofolate + Glycine + H2O <=> Tetrahydrofolate + L-Serine (R00945, EC 2.1.2.1). Catalysed by glycine hydroxymethyltransferase: Shmt (117219464).
- L-Serine => Pyruvate. L-Serine <=> Pyruvate + Ammonia (R00220, EC 4.3.1.19). Catalysed by threonine dehydratase: Srr (117219370).
- Sarcosine => Glycine. Sarcosine + Tetrahydrofolate + Electron-transferring flavoprotein <=> Glycine + 5,10-Methylenetetrahydrofolate + Reduced electron-transferring flavoprotein (R00611, EC 1.5.8.3). Catalysed by sarcosine dehydrogenase: 117227684.
- Betaine aldehyde => Betaine. Betaine aldehyde + NAD+ + H2O <=> Betaine + NADH + 2 H+ (R02565, EC 1.2.1.8). Catalysed by aldehyde dehydrogenase family 7 member A1: Aldh7A1 (117223838).
- Betaine aldehyde => Betaine. Betaine aldehyde + NADP+ + H2O <=> Betaine + NADPH + 2 H+ (R02566, EC 1.2.1.8). Catalysed by aldehyde dehydrogenase family 7 member A1: Aldh7A1.
- L-Threonine <=> Glycine. L-Threonine <=> Glycine + Acetaldehyde (R00751, EC 4.1.2.48). Catalysed by threonine aldolase: 117227040.
- Glycine => Glyoxylate. Glycine + H2O + Oxygen <=> Glyoxylate + Ammonia + Hydrogen peroxide (R00366, EC 1.4.3.3). Catalysed by D-amino-acid oxidase: 117229543.
- Glycine <=> Sarcosine. S-Adenosyl-L-methionine + Glycine <=> S-Adenosyl-L-homocysteine + Sarcosine (R00367, EC 2.1.1.20). Catalysed by glycine N-methyltransferase: Gnmt (117230028).
- Glycine <=> L-2-Amino-3-oxobutanoic acid. Acetyl-CoA + Glycine <=> CoA + L-2-Amino-3-oxobutanoic acid (R00371, EC 2.3.1.29). Catalysed by glycine C-acetyltransferase: Gcat (117224934).
- Glycine <=> Glyoxylate. Glycine + 2-Oxoglutarate <=> Glyoxylate + L-Glutamate (R00372, EC 2.6.1.44). Catalysed by alanine-glyoxylate transaminase / (R)-3-amino-2-methylpropionate-pyruvate transaminase: 117229903; alanine-glyoxylate transaminase / serine-glyoxylate transaminase / serine-pyruvate transaminase: Agxt (117228692).
- Glycine => 5-Aminolevulinate. Succinyl-CoA + Glycine <=> 5-Aminolevulinate + CoA + CO2 (R00830, EC 2.3.1.37). Catalysed by 5-aminolevulinate synthase: Alas (117229182).
- Glycine <=> L-Allothreonine. L-Allothreonine <=> Glycine + Acetaldehyde (R06171, EC 4.1.2.48). Catalysed by threonine aldolase: 117227040.
- L-Threonine => 2-Oxobutanoate. L-Threonine <=> 2-Oxobutanoate + Ammonia (R00996, EC 4.3.1.19). Catalysed by threonine dehydratase: Srr.
- L-Threonine => L-2-Amino-3-oxobutanoic acid. L-Threonine + NAD+ <=> L-2-Amino-3-oxobutanoic acid + NADH + H+ (R01465, EC 1.1.1.103). Catalysed by threonine 3-dehydrogenase: Tdh (117222559).
- L-Serine <=> Hydroxypyruvate. L-Serine + Pyruvate <=> Hydroxypyruvate + L-Alanine (R00585, EC 2.6.1.51). Catalysed by alanine-glyoxylate transaminase / serine-glyoxylate transaminase / serine-pyruvate transaminase: Agxt.
- L-Serine <=> Glycine. L-Serine + Glyoxylate <=> Hydroxypyruvate + Glycine (R00588, EC 2.6.1.45). Catalysed by alanine-glyoxylate transaminase / serine-glyoxylate transaminase / serine-pyruvate transaminase: Agxt.
- L-Serine => L-Cysteine. L-Serine + Hydrogen sulfide <=> L-Cysteine + H2O (R00891, EC 4.2.1.22). Catalysed by cystathionine beta-synthase: Cbs.
- D-Glycerate <=> Hydroxypyruvate. D-Glycerate + NAD+ <=> Hydroxypyruvate + NADH + H+ (R01388, EC 1.1.1.81). Catalysed by glyoxylate/hydroxypyruvate reductase: 117222802, 117227358.
- D-Glycerate <=> Hydroxypyruvate. D-Glycerate + NADP+ <=> Hydroxypyruvate + NADPH + H+ (R01392, EC 1.1.1.79, 1.1.1.81). Catalysed by glyoxylate/hydroxypyruvate reductase: 117222802, 117227358.
- D-Glycerate => 2-Phospho-D-glycerate. D-Glycerate + ATP <=> 2-Phospho-D-glycerate + ADP (R08572, EC 2.7.1.165). Catalysed by glycerate 2-kinase: 117217667, 117226659.
- 2-Phospho-D-glycerate <=> 3-Phospho-D-glycerate (R01518, EC 5.4.2.11). Catalysed by 2,3-bisphosphoglycerate-dependent phosphoglycerate mutase: Pglym78 (117229615).

Modules complete in this genome
- Serine biosynthesis, glycerate-3P => serine (M00020)
- Cysteine biosynthesis, homocysteine + serine => cysteine (M00338)
- Glycine cleavage system (M00621)
